Wybutosine-tRNA(Phe) biosynthesis in Casuarius casuarius

Class: tRNA modification. Proteins placed by automatic annotation (unreviewed entries).

Member: tRNA 4-demethylwyosine synthase (AdoMet-dependent) (EC 4.1.3.44). Genes: Tyw1 (CASCAS_R11929, A0A7K8N982)
  N(1)-methylguanosine(37) in tRNA(Phe) + pyruvate + S-adenosyl-L-methionine = 4-demethylwyosine(37) in tRNA(Phe) + 5'-deoxyadenosine + L-methionine + CO2 + H2O [RHEA:36347]
Member: tRNA(Phe) 7-[(3-amino-3-carboxypropyl)-4-demethylwyosine(37)-N(4)]-methyltransferase (EC 2.1.1.282). Genes: Tyw3 (CASCAS_R08191, A0A7K8NDS8)
  4-demethyl-7-[(3S)-3-amino-3-carboxypropyl]wyosine(37) in tRNA(Phe) + S-adenosyl-L-methionine = 7-[(3S)-3-amino-3-carboxypropyl]wyosine(37) in tRNA(Phe) + S-adenosyl-L-homocysteine + H(+) [RHEA:36635]
Member: tRNA(Phe) [7-(3-amino-3-carboxypropyl)wyosine(37)-O]-methyltransferase (EC 2.1.1.290); tRNA(Phe) {7-[3-amino-3-(methoxycarbonyl)propyl]wyosine(37)-N}-methoxycarbonyltransferase (EC 2.3.1.231). Genes: Lcmt2 (CASCAS_R01613, A0A7K8NWD0)
  7-[(3S)-3-amino-3-carboxypropyl]wyosine(37) in tRNA(Phe) + S-adenosyl-L-methionine = 7-[(3S)-(3-amino-3-methoxycarbonyl)propyl]wyosine(37) in tRNA(Phe) + S-adenosyl-L-homocysteine [RHEA:36903]
  7-[(3S)-(3-amino-3-methoxycarbonyl)propyl]wyosine(37) in tRNA(Phe) + S-adenosyl-L-methionine + CO2 = wybutosine(37) in tRNA(Phe) + S-adenosyl-L-homocysteine + 2 H(+) [RHEA:37119]
